Organism: Mus musculus
Source: Rat Genome Database disease ontology annotations
Evidence codes: ISO sequence orthology

Genes annotated directly (1):
- Eln (elastin): ISO from ClinVar PMID:10942104

Disease: Supravalvar Aortic Stenosis, Eisenberg Type
Identifier: DOID:9002377
Parent terms: is a supravalvular aortic stenosis
